Glycolysis in Fragaria x ananassa

Class: Carbohydrate degradation. Proteins placed by automatic annotation (unreviewed entries).

Sub-pathway: D-glyceraldehyde 3-phosphate and glycerone phosphate from D-glucose
Step 4 of 4: fructose-bisphosphate aldolase (EC 4.1.2.13). Genes: FrPA (Q564J9), SCA1 (Q9FUG7)
  beta-D-fructose 1,6-bisphosphate = D-glyceraldehyde 3-phosphate + dihydroxyacetone phosphate [RHEA:14729]

Sub-pathway: pyruvate from D-glyceraldehyde 3-phosphate
Step 5 of 5: pyruvate kinase (EC 2.7.1.40). Genes: X2F634
  pyruvate + ATP = phosphoenolpyruvate + ADP + H(+) [RHEA:18157]
